One subsystem of AGORA2 Dolosigranulum pigrum ATCC 51524, a genome-scale metabolic model of Dolosigranulum pigrum ATCC 51524, version 2.01: 8 reactions and 6 genes.

reaction | equation | compartment | EC | gene rule | PMID
acyl-carrier protein synthase | apoprotein + CoA -> acyl carrier protein + H+ + adenosine 3,5-bismonophosphate(4-) | cytosol | 2.7.8.7 | HMPREF9703_RS00575 | -
2 dehydropantoate 2 reductase | 2-Dehydropantoate + H+ + NADPH <-> NADP+ + (R)-Pantoate | cytosol | 1.1.1.169 | HMPREF9703_RS00690 | -
Pantothenate Kinase | ATP + (R)-Pantothenate -> D-4-Phosphopantothenate + ADP + H+ | cytosol | 2.7.1.33 | HMPREF9703_RS07490 | -
Phosphopantothenate-Cysteine Ligase | D-4-Phosphopantothenate + ATP + L-cysteine -> N-((R)-4-Phosphopantothenoyl)-L-cysteine + AMP + H+ + Diphosphate | cytosol | 6.3.2.-, 6.3.2.5 | HMPREF9703_RS06695 | -
Phosphopantothenoylcysteine Decarboxylase | N-((R)-4-Phosphopantothenoyl)-L-cysteine + H+ -> CO2 + Pantetheine 4-phosphate | cytosol | 4.1.1.36 | HMPREF9703_RS06695 and HMPREF9703_RS06695 | -
Phosphopantetheine Adenylyltransferase (Ec 2.7.7.3) | ATP + H+ + Pantetheine 4-phosphate -> Dephospho-CoA + Diphosphate | cytosol | - | HMPREF9703_RS03645 | -
Dephospho Coenzyme A Kinase | ATP + Dephospho-CoA -> ADP + CoA + H+ | cytosol | 2.7.1.24 | HMPREF9703_RS06115 | -
(R)-4-Phosphopantothenate:L-Cysteine Ligase Ec:6.3.2.5 | D-4-Phosphopantothenate + CTP + L-cysteine -> N-((R)-4-Phosphopantothenoyl)-L-cysteine + CMP + H+ + Diphosphate | cytosol | 6.3.2.5 | HMPREF9703_RS06695 | -

Genes: HMPREF9703_RS00575, HMPREF9703_RS06115, HMPREF9703_RS00690, HMPREF9703_RS07490, HMPREF9703_RS06695, HMPREF9703_RS03645

Subsystem: CoA synthesis